Pathway: Homologous recombination - Gynuella sunshinyii
KEGG pathway gsn03440
Organism: Gynuella sunshinyii (Prokaryotes > Bacteria > other Gammaproteobacteria > Gynuella)
Derived from the reference map by orthology, which does not show that the pathway is active here.
Class: Genetic Information Processing > Replication and repair

[Genes]
* YC6258_04153: single-stranded DNA-specific exonuclease [K07462; EC 3.1.-.-]
* YC6258_04407: single-stranded DNA-binding protein [K03111]
* YC6258_00596: recombinational DNA repair ATPase (RecF pathway) [K03629]
* YC6258_02504: recombinational DNA repair protein (RecF pathway) [K03584]
* YC6258_04138: recombinational DNA repair protein (RecF pathway) [K06187]
* YC6258_02528: recA/RadA recombinase [K03553]
* YC6258_01100: DNA polymerase I - 3'-5' exonuclease and polymerase domain [K02335; EC 2.7.7.7]
* YC6258_02576: holliday junction resolvasome, DNA-binding subunit [K03550]
* YC6258_02577: holliday junction resolvasome, helicase subunit [K03551; EC 5.6.2.4]
* YC6258_02575: holliday junction resolvasome, endonuclease subunit [K01159; EC 3.1.21.10]
* YC6258_00884: recG-like helicase [K03655; EC 5.6.2.4]
* YC6258_02650: DNA polymerase III, alpha subunit [K02337; EC 2.7.7.7]
* YC6258_00595: DNA polymerase sliding clamp subunit (PCNA-like protein) [K02338; EC 2.7.7.7]
* YC6258_04140: DNA polymerase III, gamma/tau subunit [K02343; EC 2.7.7.7]
* YC6258_03219: DNA polymerase III, delta subunit [K02340; EC 2.7.7.7]
* YC6258_03290: ATPase involved in DNA replication [K02341; EC 2.7.7.7]
* YC6258_03381: DNA polymerase III, epsilon subunit and related 3'-5' exonuclease [K02342; EC 2.7.7.7]
* YC6258_04028: DNA polymerase III, epsilon subunit and related 3'-5' exonuclease [K02342; EC 2.7.7.7]
* YC6258_05334: DNA polymerase III, epsilon subunit and related 3'-5' exonuclease [K02342; EC 2.7.7.7]
* YC6258_02887: DNA polymerase III, chi subunit [K02339; EC 2.7.7.7]
* YC6258_01037: primosomal protein N' (replication factor Y) - superfamily II helicase [K04066; EC 5.6.2.4]
